A KEGG organism pathway
Organism: Hoeflea alexandrii (Prokaryotes > Bacteria > Alphaproteobacteria > Hoeflea)
Projected from a reference pathway through KEGG orthologs, so not all of it need apply to this organism.
Only part of this genome's gene assignments is listed here.

Reactions:
  GTP => Formamidopyrimidine nucleoside triphosphate. GTP + H2O <=> Formamidopyrimidine nucleoside triphosphate (R00428, EC 3.5.4.16). Catalysed by GTP cyclohydrolase IA: folE (ABWH89_14785).
  Formamidopyrimidine nucleoside triphosphate => 2,5-Diaminopyrimidine nucleoside triphosphate. Formamidopyrimidine nucleoside triphosphate + H2O <=> 2,5-Diaminopyrimidine nucleoside triphosphate + Formate (R05046, EC 3.5.4.16). Catalysed by GTP cyclohydrolase IA: folE.
  2,5-Diaminopyrimidine nucleoside triphosphate <=> 2,5-Diamino-6-(5'-triphosphoryl-3',4'-trihydroxy-2'-oxopentyl)-amino-4-oxopyrimidine (R05048, EC 3.5.4.16). Catalysed by GTP cyclohydrolase IA: folE.
  2,5-Diamino-6-(5'-triphosphoryl-3',4'-trihydroxy-2'-oxopentyl)-amino-4-oxopyrimidine => 7,8-Dihydroneopterin 3'-triphosphate. 7,8-Dihydroneopterin 3'-triphosphate + H2O <=> 2,5-Diamino-6-(5'-triphosphoryl-3',4'-trihydroxy-2'-oxopentyl)-amino-4-oxopyrimidine (R04639, EC 3.5.4.16). Catalysed by GTP cyclohydrolase IA: folE.
  7,8-Dihydroneopterin => 6-(Hydroxymethyl)-7,8-dihydropterin. 7,8-Dihydroneopterin <=> Glycolaldehyde + 6-(Hydroxymethyl)-7,8-dihydropterin (R03504, EC 4.1.2.25). Catalysed by 7,8-dihydroneopterin aldolase/epimerase/oxygenase: folB (ABWH89_13480).
  6-(Hydroxymethyl)-7,8-dihydropterin => 6-Hydroxymethyl-7,8-dihydropterin diphosphate. ATP + 6-(Hydroxymethyl)-7,8-dihydropterin <=> AMP + 6-Hydroxymethyl-7,8-dihydropterin diphosphate (R03503, EC 2.7.6.3). Catalysed by 2-amino-4-hydroxy-6-hydroxymethyldihydropteridine diphosphokinase: folK (ABWH89_13485).
  6-(Hydroxymethyl)-7,8-dihydropterin => Dihydropteroate. 6-(Hydroxymethyl)-7,8-dihydropterin + 4-Aminobenzoate <=> Dihydropteroate + H2O (R03066, EC 2.5.1.15). Catalysed by dihydropteroate synthase: folP (ABWH89_13475).
  6-Hydroxymethyl-7,8-dihydropterin diphosphate => Dihydropteroate. 6-Hydroxymethyl-7,8-dihydropterin diphosphate + 4-Aminobenzoate <=> Diphosphate + Dihydropteroate (R03067, EC 2.5.1.15). Catalysed by dihydropteroate synthase: folP.
  GTP => 2,5-Diamino-6-(5-phospho-D-ribosylamino)pyrimidin-4(3H)-one. GTP + 4 H2O <=> Formate + 2,5-Diamino-6-(5-phospho-D-ribosylamino)pyrimidin-4(3H)-one + 2 Orthophosphate (R00425, EC 3.5.4.25). Catalysed by 3,4-dihydroxy 2-butanone 4-phosphate synthase / GTP cyclohydrolase II: ribB (ABWH89_19710).
  GTP => (8S)-3',8-Cyclo-7,8-dihydroguanosine 5'-triphosphate. GTP + S-Adenosyl-L-methionine + Reduced acceptor <=> (8S)-3',8-Cyclo-7,8-dihydroguanosine 5'-triphosphate + 5'-Deoxyadenosine + L-Methionine + Acceptor (R09394, EC 4.1.99.22). Catalysed by GTP 3',8-cyclase: moaA (ABWH89_13045).
  (8S)-3',8-Cyclo-7,8-dihydroguanosine 5'-triphosphate => Precursor Z. (8S)-3',8-Cyclo-7,8-dihydroguanosine 5'-triphosphate + H2O <=> Precursor Z + Diphosphate (R11372, EC 4.6.1.17). Catalysed by cyclic pyranopterin monophosphate synthase: moaC (ABWH89_15920).
  Molybdopterin => Adenylated molybdopterin. ATP + Molybdopterin <=> Diphosphate + Adenylated molybdopterin (R09726, EC 2.7.7.75). Catalysed by molybdopterin adenylyltransferase: mog (ABWH89_19375).
  7,8-Dihydroneopterin => 7,8-Dihydroxanthopterin. 7,8-Dihydroneopterin + Oxygen <=> 7,8-Dihydroxanthopterin + Formate + Glycolaldehyde (R11037, EC 1.13.11.81). Catalysed by 7,8-dihydroneopterin aldolase/epimerase/oxygenase: folB.
  7,8-Dihydroneopterin <=> 7,8-Dihydromonapterin (R11073, EC 5.1.99.8). Catalysed by 7,8-dihydroneopterin aldolase/epimerase/oxygenase: folB.

The pathway described above: Folate biosynthesis - Hoeflea alexandrii
KEGG pathway hoax00790
Class: Metabolism > Metabolism of cofactors and vitamins
